Protoheme biosynthesis in Paenibacillus albicereus

Class: Porphyrin-containing compound metabolism. Proteins placed by automatic annotation (unreviewed entries).

Member: coproporphyrinogen III oxidase (coproporphyrin-forming) (EC 1.3.3.15). Genes: hemG (HGI30_08420, A0A6H2H4C6)
  coproporphyrinogen III + 3 O2 = coproporphyrin III + 3 H2O2 [RHEA:43436]
Member: coproporphyrin ferrochelatase (EC 4.99.1.9). Genes: cpfC (HGI30_08415, A0A6H2GVW9)
  Fe-coproporphyrin III + 2 H(+) = coproporphyrin III + Fe(2+) [RHEA:49572]
